# Porphyrin metabolism - Pandoraea commovens
KEGG pathway pcom00860
Organism: Pandoraea commovens (Prokaryotes > Bacteria > Betaproteobacteria > Pandoraea)
Genes are placed on KEGG's reference pathway by orthology. The organism may not use every step.
Class: Metabolism > Metabolism of cofactors and vitamins

## Cobalamin biosynthesis, cobyrinate a,c-diamide => cobalamin (module M00122, complete in this genome)
Step 1: Cob(II)yrinate a,c diamide => Adenosyl cobyrinate a,c diamide. 2 ATP + 2 Cob(II)yrinate a,c diamide + [Reduced NADPH---hemoprotein reductase] <=> 2 Triphosphate + 2 Adenosyl cobyrinate a,c diamide + [Oxidized NADPH---hemoprotein reductase] (R12184, EC 2.5.1.17). Catalysed by cob(I)alamin adenosyltransferase: NTU39_21525; cob(I)alamin adenosyltransferase: cobO (NTU39_07370).
Step 2: Adenosyl cobyrinate a,c diamide => Adenosyl cobyrinate hexaamide. Adenosyl cobyrinate a,c diamide + 4 L-Glutamine + 4 ATP + 4 H2O <=> Adenosyl cobyrinate hexaamide + 4 L-Glutamate + 4 Orthophosphate + 4 ADP (R05225, EC 6.3.5.10). Catalysed by adenosylcobyric acid synthase: NTU39_07415.
Step 3: Adenosyl cobyrinate hexaamide => Adenosyl cobinamide. ATP + Adenosyl cobyrinate hexaamide + (R)-1-Aminopropan-2-ol <=> ADP + Orthophosphate + Adenosyl cobinamide (R07302, EC 6.3.1.10). Catalysed by cobalamin biosynthesis protein CobC: cobD (NTU39_07400); adenosylcobinamide-phosphate synthase: cbiB (NTU39_07405), NTU39_09655.
Step 4: Adenosyl cobinamide => Adenosyl cobinamide phosphate. Adenosyl cobinamide + ATP <=> Adenosyl cobinamide phosphate + ADP (R05221, EC 2.7.1.156). Catalysed by adenosylcobinamide kinase / adenosylcobinamide-phosphate guanylyltransferase: cobU (NTU39_07410). Alternatively: Adenosyl cobinamide + GTP <=> Adenosyl cobinamide phosphate + GDP (R06558, EC 2.7.1.156). Catalysed by adenosylcobinamide kinase / adenosylcobinamide-phosphate guanylyltransferase: cobU.
- Alternative to steps 3-4: Adenosyl cobyrinate hexaamide => Adenosyl cobinamide phosphate. Adenosyl cobyrinate hexaamide + D-1-Aminopropan-2-ol O-phosphate + ATP <=> Adenosyl cobinamide phosphate + ADP + Orthophosphate (R06529, EC 6.3.1.10). Catalysed by cobalamin biosynthesis protein CobC: cobD; adenosylcobinamide-phosphate synthase: cbiB, NTU39_09655.
Step 5: Adenosyl cobinamide phosphate => Adenosine-GDP-cobinamide. Adenosyl cobinamide phosphate + GTP <=> Adenosine-GDP-cobinamide + Diphosphate (R05222, EC 2.7.7.62). Catalysed by adenosylcobinamide kinase / adenosylcobinamide-phosphate guanylyltransferase: cobU.
Step 6: New starting compound: Dimethylbenzimidazole => N1-(5-Phospho-alpha-D-ribosyl)-5,6-dimethylbenzimidazole. Nicotinate D-ribonucleotide + Dimethylbenzimidazole <=> Nicotinate + N1-(5-Phospho-alpha-D-ribosyl)-5,6-dimethylbenzimidazole + H+ (R04148, EC 2.4.2.21). Catalysed by nicotinate-nucleotide--dimethylbenzimidazole phosphoribosyltransferase: cobT (NTU39_07375).
Step 7: N1-(5-Phospho-alpha-D-ribosyl)-5,6-dimethylbenzimidazole => alpha-Ribazole. N1-(5-Phospho-alpha-D-ribosyl)-5,6-dimethylbenzimidazole + H2O <=> alpha-Ribazole + Orthophosphate (R04594, EC 3.1.3.73). Catalysed by alpha-ribazole phosphatase: NTU39_07385.
Step 8: Adenosine-GDP-cobinamide + alpha-Ribazole => Cobamide coenzyme. Cobamide coenzyme + GMP <=> Adenosine-GDP-cobinamide + alpha-Ribazole (R05223, EC 2.7.8.26). Catalysed by adenosylcobinamide-GDP ribazoletransferase: NTU39_07380.

## Heme biosynthesis, plants and bacteria, glutamate => heme (module M00121, partly present)
Step 1: L-Glutamate => L-Glutamyl-tRNA(Glu). tRNA(Glu) + L-Glutamate + ATP <=> L-Glutamyl-tRNA(Glu) + Diphosphate + AMP (R05578, EC 6.1.1.17). Catalysed by glutamyl-tRNA synthetase: gltX (NTU39_10705).
Step 2: L-Glutamyl-tRNA(Glu) => (S)-4-Amino-5-oxopentanoate. L-Glutamyl-tRNA(Glu) + NADPH + H+ <=> (S)-4-Amino-5-oxopentanoate + tRNA(Glu) + NADP+ (R04109, EC 1.2.1.70). Catalysed by glutamyl-tRNA reductase: hemA (NTU39_24290).
Step 3: (S)-4-Amino-5-oxopentanoate => 5-Aminolevulinate. 5-Aminolevulinate <=> (S)-4-Amino-5-oxopentanoate (R02272, EC 5.4.3.8). Catalysed by glutamate-1-semialdehyde 2,1-aminomutase: hemL (NTU39_06740).
Step 4: 5-Aminolevulinate => Porphobilinogen. 2 5-Aminolevulinate <=> Porphobilinogen + 2 H2O (R00036, EC 4.2.1.24). Catalysed by porphobilinogen synthase: hemB (NTU39_24960).
Step 5: Porphobilinogen => Hydroxymethylbilane. 4 Porphobilinogen + H2O <=> Hydroxymethylbilane + 4 Ammonia (R00084, EC 2.5.1.61). Catalysed by hydroxymethylbilane synthase: hemC (NTU39_07515).
Step 6: Hydroxymethylbilane => Uroporphyrinogen III. Hydroxymethylbilane <=> Uroporphyrinogen III + H2O (R03165, EC 4.2.1.75). Catalysed by uroporphyrinogen III methyltransferase / synthase: NTU39_07525.
Step 7: Uroporphyrinogen III => Coproporphyrinogen III. Uroporphyrinogen III <=> Coproporphyrinogen III + 4 CO2 (R03197, EC 4.1.1.37). Catalysed by uroporphyrinogen decarboxylase: hemE (NTU39_25915).
Step 8: Coproporphyrinogen III => Protoporphyrinogen IX. Coproporphyrinogen III + Oxygen <=> Protoporphyrinogen IX + 2 CO2 + 2 H2O (R03220, EC 1.3.3.3). Catalysed by coproporphyrinogen III oxidase: hemF (NTU39_20530). Alternatively: Coproporphyrinogen III + 2 S-Adenosyl-L-methionine <=> Protoporphyrinogen IX + 2 CO2 + 2 L-Methionine + 2 5'-Deoxyadenosine (R06895, EC 1.3.98.3). Catalysed by oxygen-independent coproporphyrinogen III oxidase: hemN (NTU39_01215).
Step 9: Protoporphyrinogen IX => Protoporphyrin. Reaction R03222 or R09489 or R12605. No gene is listed for this step.
Step 10: Protoporphyrin => Heme. Reaction R00310. No gene is listed for this step.

## Further reactions
- Uroporphyrinogen III => Precorrin 2. 2 S-Adenosyl-L-methionine + Uroporphyrinogen III <=> 2 S-Adenosyl-L-homocysteine + Precorrin 2 (R03194, EC 2.1.1.107). Catalysed by uroporphyrin-III C-methyltransferase: cobA (NTU39_07080), cobA (NTU39_20275); uroporphyrinogen III methyltransferase / synthase: NTU39_07525.
- Sirohydrochlorin => Cobalt-sirohydrochlorin. Sirohydrochlorin + Cobalt ion <=> Cobalt-sirohydrochlorin + 2 H+ (R05807, EC 4.99.1.3). Catalysed by sirohydrochlorin cobaltochelatase: NTU39_07105.
- Hydrogenobyrinate a,c diamide => Cob(II)yrinate a,c diamide. Hydrogenobyrinate a,c diamide + Cobalt ion + ATP + H2O <=> Cob(II)yrinate a,c diamide + Orthophosphate + ADP + H+ (R05227, EC 6.6.1.2). Catalysed by cobaltochelatase CobS: NTU39_04235; cobaltochelatase CobT: NTU39_04240.
- Cob(I)yrinate a,c diamide => Adenosyl cobyrinate a,c diamide. Cob(I)yrinate a,c diamide + ATP <=> Adenosyl cobyrinate a,c diamide + Triphosphate (R05220, EC 2.5.1.17). Catalysed by cob(I)alamin adenosyltransferase: NTU39_21525; cob(I)alamin adenosyltransferase: cobO.
- Uroporphyrinogen I => Coproporphyrinogen I. Uroporphyrinogen I <=> Coproporphyrinogen I + 4 CO2 (R04972, EC 4.1.1.37). Catalysed by uroporphyrinogen decarboxylase: hemE.
- Fe2+ => Fe3+. Oxygen + 4 Fe2+ + 4 H+ <=> 4 Fe3+ + 2 H2O (R00078, EC 1.16.3.1). Catalysed by bacterioferritin: bfr (NTU39_05240), NTU39_06585.
- Heme => Heme O. Heme + H2O + trans,trans-Farnesyl diphosphate <=> Heme O + Diphosphate (R07411, EC 2.5.1.141). Catalysed by heme o synthase: cyoE (NTU39_03110).
- Heme O => Heme A. Heme O + H2O + 2 Acceptor <=> Heme A + 2 Reduced acceptor (R07412, EC 1.17.99.9). Catalysed by heme a synthase: NTU39_03105.
- Cob(I)alamin => Cobamide coenzyme. ATP + Cob(I)alamin <=> Triphosphate + Cobamide coenzyme (R01492, EC 2.5.1.17). Catalysed by cob(I)alamin adenosyltransferase: NTU39_21525; cob(I)alamin adenosyltransferase: cobO.
- Cobinamide => Adenosyl cobinamide. ATP + Cobinamide <=> Triphosphate + Adenosyl cobinamide (R07268, EC 2.5.1.17). Catalysed by cob(I)alamin adenosyltransferase: NTU39_21525; cob(I)alamin adenosyltransferase: cobO.

## Modules complete in this genome
- Cobalamin biosynthesis, cobyrinate a,c-diamide => cobalamin (M00122)
